TBX10: predicted functional interactions
Reactome functional interaction network. Organism: Homo sapiens.

TBX10 has a predicted functional interaction (classifier score) with TBX22 (0.90), ZXDA (0.89).